(R)-noradrenaline biosynthesis in Phasianus colchicus

Class: Catecholamine biosynthesis. Proteins placed by automatic annotation (unreviewed entries).

Sub-pathway: (R)-noradrenaline from dopamine
Step 1 of 1: dopamine beta-monooxygenase (EC 1.14.17.1). Genes: ENSPCLG00000013171.1 (A0A669Q956)
  dopamine + 2 L-ascorbate + O2 = (R)-noradrenaline + 2 monodehydro-L-ascorbate radical + H2O [RHEA:19117]
